Pathway: Histidine metabolism - Eggerthella lenta
KEGG pathway ele00340
Organism: Eggerthella lenta (Prokaryotes > Bacteria > Actinomycetota > Eggerthella)
Projected from a reference pathway through KEGG orthologs, so not all of it need apply to this organism.
Class: Metabolism > Amino acid metabolism

Histidine biosynthesis, PRPP => histidine (module M00026, complete in this genome)
(1) 5-Phospho-alpha-D-ribose 1-diphosphate <=> 1-(5-Phospho-D-ribosyl)-ATP. 1-(5-Phospho-D-ribosyl)-ATP + Diphosphate <=> ATP + 5-Phospho-alpha-D-ribose 1-diphosphate (R01071, EC 2.4.2.17). Catalysed by ATP phosphoribosyltransferase: Elen_1078.
(2) 1-(5-Phospho-D-ribosyl)-ATP => Phosphoribosyl-AMP. 1-(5-Phospho-D-ribosyl)-ATP + H2O <=> Phosphoribosyl-AMP + Diphosphate (R04035, EC 3.6.1.31). Catalysed by phosphoribosyl-ATP pyrophosphohydrolase: Elen_0716.
(3) Phosphoribosyl-AMP => 5-(5-Phospho-D-ribosylaminoformimino)-1-(5-phosphoribosyl)-imidazole-4-carboxamide. Phosphoribosyl-AMP + H2O <=> 5-(5-Phospho-D-ribosylaminoformimino)-1-(5-phosphoribosyl)-imidazole-4-carboxamide (R04037, EC 3.5.4.19). Catalysed by phosphoribosyl-AMP cyclohydrolase: Elen_1085.
(4) 5-(5-Phospho-D-ribosylaminoformimino)-1-(5-phosphoribosyl)-imidazole-4-carboxamide <=> N-(5'-Phospho-D-1'-ribulosylformimino)-5-amino-1-(5''-phospho-D-ribosyl)-4-imidazolecarboxamide (R04640, EC 5.3.1.16). Catalysed by phosphoribosylformimino-5-aminoimidazole carboxamide ribotide isomerase: Elen_1083.
(5) N-(5'-Phospho-D-1'-ribulosylformimino)-5-amino-1-(5''-phospho-D-ribosyl)-4-imidazolecarboxamide => D-erythro-1-(Imidazol-4-yl)glycerol 3-phosphate. N-(5'-Phospho-D-1'-ribulosylformimino)-5-amino-1-(5''-phospho-D-ribosyl)-4-imidazolecarboxamide + L-Glutamine <=> D-erythro-1-(Imidazol-4-yl)glycerol 3-phosphate + 1-(5'-Phosphoribosyl)-5-amino-4-imidazolecarboxamide + L-Glutamate (R04558, EC 4.3.2.10). Catalysed by imidazole glycerol-phosphate synthase subunit HisF: Elen_1084; imidazole glycerol-phosphate synthase subunit HisH: Elen_1082.
(6) D-erythro-1-(Imidazol-4-yl)glycerol 3-phosphate => 3-(Imidazol-4-yl)-2-oxopropyl phosphate. D-erythro-1-(Imidazol-4-yl)glycerol 3-phosphate <=> 3-(Imidazol-4-yl)-2-oxopropyl phosphate + H2O (R03457, EC 4.2.1.19). Catalysed by imidazoleglycerol-phosphate dehydratase: Elen_1081.
(7) 3-(Imidazol-4-yl)-2-oxopropyl phosphate <=> L-Histidinol phosphate. L-Histidinol phosphate + 2-Oxoglutarate <=> 3-(Imidazol-4-yl)-2-oxopropyl phosphate + L-Glutamate (R03243, EC 2.6.1.9). Catalysed by histidinol-phosphate aminotransferase: Elen_1080.
(8) L-Histidinol phosphate => L-Histidinol. L-Histidinol phosphate + H2O <=> L-Histidinol + Orthophosphate (R03013, EC 3.1.3.15). Catalysed by histidinol-phosphatase (PHP family): Elen_1348.
(9) L-Histidinol => L-Histidinal. L-Histidinol + NAD+ <=> L-Histidinal + NADH + H+ (R03012, EC 1.1.1.23). Catalysed by histidinol dehydrogenase: Elen_1079.
(10) L-Histidinal => L-Histidine. L-Histidinal + H2O + NAD+ <=> L-Histidine + NADH + H+ (R01163, EC 1.1.1.23). Catalysed by histidinol dehydrogenase: Elen_1079.

Further reactions
* L-Glutamate + L-Cysteine => gamma-L-Glutamyl-L-cysteine. ATP + L-Glutamate + L-Cysteine <=> ADP + Orthophosphate + gamma-L-Glutamyl-L-cysteine (R00894, EC 6.3.2.2). Catalysed by glutamate---cysteine ligase: Elen_2348.
* Imidazole-4-acetaldehyde => Imidazole-4-acetate. Imidazole-4-acetaldehyde + NAD+ + H2O <=> Imidazole-4-acetate + NADH + H+ (R04065, EC 1.2.1.3). Catalysed by aldehyde dehydrogenase (NAD+): Elen_1838, Elen_2479.
* L-Histidine => Histamine. L-Histidine <=> Histamine + CO2 (R01167, EC 4.1.1.22). Catalysed by histidine decarboxylase: Elen_2499.
* Urocanate => Dihydrourocanate. Dihydrourocanate + Acceptor <=> Urocanate + Reduced acceptor (R10330, EC 1.3.99.33). Catalysed by urocanate reductase: Elen_0107, Elen_0488.

Modules complete in this genome
* Histidine biosynthesis, PRPP => histidine (M00026)
